Methionine Metabolism in Lactobacillus harbinensis DSM 16991
Subsystem of EMBL GEMs Lactobacillus harbinensis DSM 16991, a genome-scale metabolic model of Lactobacillus harbinensis DSM 16991. It holds 21 reactions and 10 genes.
The model file names no subsystems; reactions are grouped by the subsystem or pathway that their identifiers have in BiGG, VMH, KEGG or MetaCyc, so a group may be only a fragment of its pathway.

reaction | equation | compartment | EC | gene rule | PMID
HSERTA: Homoserine O trans acetylase | Acetyl-CoA + L-Homoserine <-> CoA + O Acetyl L homoserine | cytosol | 2.3.1.31 | WP_027828193.1 or WP_051225502.1 | -
AHSERL2: O acetylhomoserine  thiol  lyase | Hydrogen sulfide + O Acetyl L homoserine -> Acetate + H+ + L-Homocysteine | cytosol | 2.5.1.49 | FMM01_RS09655 [WP_051225105_1] | -
METS: Methionine synthase | 5-Methyltetrahydrofolate + L-Homocysteine -> H+ + L-Methionine + 5,6,7,8-Tetrahydrofolate | cytosol | 2.1.1.13 | WP_027829658.1 | -
METAT: Methionine adenosyltransferase | ATP + H2O + L-Methionine -> S-Adenosyl-L-methionine + Phosphate + Diphosphate | cytosol | 2.5.1.6 | WP_027828971.1 | -
CYTOM: Cytosine 5 methyltransferase | S-Adenosyl-L-methionine + Cytosine <-> S-Adenosyl-L-homocysteine + H+ + 5-Methylcytosine | cytosol | 2.1.1.37 | - | -
AHCYSNS: S-adenosylhomocysteine nucleosidase | S-Adenosyl-L-homocysteine + H2O -> Adenine + S-Ribosyl-L-homocysteine | cytosol | 3.2.2.9 | WP_027827330.1 | -
RHCCE: S-ribosylhomocysteine cleavage enzyme | S-Ribosyl-L-homocysteine -> 4,5-dihydroxy-2,3-pentanedione + L-Homocysteine | cytosol | 4.4.1.21 | FMM01_RS15330 [WP_027828135_1] | -
DHPTDCs2: 4,5-dihydroxy-2,3-pentanedione cyclization (spontaneous) | 4,5-dihydroxy-2,3-pentanedione -> (2R,4S)-2-methyl-2,4-dihydroxydihydrofuran-3-one | cytosol | - | none (spontaneous) | -
MTHTHFSs: (2R,4S)-2-methyl-2,3,3,4-tetrahydroxytetrahydrofuran synthesis (spontaneous) | H2O + (2R,4S)-2-methyl-2,4-dihydroxydihydrofuran-3-one -> (2R,4S)-2-methyl-2,3,3,4-tetrahydroxytetrahydrofuran | cytosol | - | none (spontaneous) | -
METS_1: METS | 5-Methyltetrahydrofolate + L-Homocysteine -> L-Methionine + 5,6,7,8-Tetrahydrofolate | cytosol | 2.1.1.13 | WP_027829658.1 | -
METOX1s: Methionine oxidation (spontaneous) | Hydrogen peroxide + L-Methionine -> H2O + L-Methionine Sulfoxide | cytosol | - | none (spontaneous) | -
METSOXR1: L-methionine-S-oxide reductase | L-Methionine Sulfoxide + Reduced thioredoxin -> H2O + L-Methionine + Oxidized thioredoxin | cytosol | 1.8.4.14 | msrB [WP_027828048_1] | -
METOX2s: Methionine oxidation 2 (spontaneous) | Hydrogen peroxide + L-Methionine -> H2O + L-methionine-R-sulfoxide | cytosol | - | none (spontaneous) | -
METSOXR2: L-methionine-R-sulfoxide reductase | L-methionine-R-sulfoxide + Reduced thioredoxin -> H2O + L-Methionine + Oxidized thioredoxin | cytosol | 1.8.4.14 | msrB [WP_027828048_1] | -
METB1: Metb1 | L-Cysteine + O Acetyl L homoserine -> Acetate + L-Cystathionine + H+ | cytosol | 2.5.1.48 | FMM01_RS09655 [WP_051225105_1] | -
CYSTGL: Cystathionine g lyase | L-Cystathionine + H2O -> 2-Oxobutanoate + L-Cysteine + Ammonium | cytosol | 4.4.1.1 | FMM01_RS09655 [WP_051225105_1] | -
SHSL1: O-succinylhomoserine lyase (L-cysteine) | L-Cysteine + O-Succinyl-L-homoserine -> L-Cystathionine + H+ + Succinate | cytosol | 2.5.1.48 | FMM01_RS09655 [WP_051225105_1] | -
CYSTL: Cystathionine b-lyase | L-Cystathionine + H2O -> L-Homocysteine + Ammonium + Pyruvate | cytosol | 4.4.1.8 | WP_027827816.1 or WP_035439821.1 | -
HSST: Homoserine O-succinyltransferase | L-Homoserine + Succinyl-CoA -> CoA + O-Succinyl-L-homoserine | cytosol | 2.3.1.46 | WP_051225502.1 | -
SHSL2r: O-succinylhomoserine lyase (H2S) | Hydrogen sulfide + O-Succinyl-L-homoserine -> H+ + L-Homocysteine + Succinate | cytosol | 2.5.1.48 | FMM01_RS09655 [WP_051225105_1] | -
SHSL4r: O succinylhomoserine lyase  elimination   reversible | H2O + O-Succinyl-L-homoserine -> 2-Oxobutanoate + H+ + Ammonium + Succinate | cytosol | 4.2.99.9 | FMM01_RS09655 [WP_051225105_1] | -